Protoheme biosynthesis in Plasmodium yoelii yoelii

Class: Porphyrin-containing compound metabolism. Proteins placed by automatic annotation (unreviewed entries).

Sub-pathway: protoheme from protoporphyrin-IX
Step 1 of 1: protoporphyrin ferrochelatase (EC 4.98.1.1). Genes: PY02777 (Q7RKX2)
  heme b + 2 H(+) = protoporphyrin IX + Fe(2+) [RHEA:22584]
